Metabolic network rhea_SCLS1 of Sclerotinia sclerotiorum (strain ATCC 18683 / 1980 / Ss-1) (White mold) (Whetzelinia sclerotiorum): one group of reactions.

- glycine [generic compartment 1] <=> glycine [generic compartment 2]. Genes: SS1G_14414
- a 1,2-diacyl-sn-glycero-3-phosphocholine [generic compartment 1] <=> a 1,2-diacyl-sn-glycero-3-phosphocholine [generic compartment 2]. Genes: SS1G_00880 or SS1G_07955
- a 1,2-diacyl-sn-glycero-3-phospho-L-serine [generic compartment 1] <=> a 1,2-diacyl-sn-glycero-3-phospho-L-serine [generic compartment 2]. Genes: SS1G_00880 or SS1G_07955
- a 1,2-diacyl-sn-glycero-3-phospho-(1D-myo-inositol) [generic compartment 1] <=> a 1,2-diacyl-sn-glycero-3-phospho-(1D-myo-inositol) [generic compartment 2]. Genes: SS1G_10044
- a 1,2-diacyl-sn-glycero-3-phosphoethanolamine [generic compartment 1] <=> a 1,2-diacyl-sn-glycero-3-phosphoethanolamine [generic compartment 2]. Genes: SS1G_00880 or SS1G_07955
- a 1,2-diacyl-sn-glycero-3-phospho-(1D-myo-inositol-3-phosphate) [generic compartment 1] <=> a 1,2-diacyl-sn-glycero-3-phospho-(1D-myo-inositol-3-phosphate) [generic compartment 2]. Genes: SS1G_07955

Group: transport reactions
